A KEGG organism pathway
Organism: Trichormus variabilis (Prokaryotes > Bacteria > Cyanobacteriota > Trichormus)
Derived from the reference map by orthology, which does not show that the pathway is active here.

Reactions:
* Dolichyl phosphate D-mannose + [Protein]-L-serine <=> Dolichyl phosphate + G13027 (R07620, EC 2.4.1.109). Catalysed by dolichyl-phosphate-mannose-protein mannosyltransferase: Ava_3845.

Name of this pathway: Other types of O-glycan biosynthesis - Trichormus variabilis
KEGG pathway ava00514
Class: Metabolism > Glycan biosynthesis and metabolism

O-linked glycosylation is the attachment of monosaccharides to the hydroxyl groups of amino acids, mostly serine and threonine, and is found in eukaryotes, archaea and bacteria. O-glycans exhibit diverse types of modifications where the innermost monosaccharide is N-acetylgalactosamine (map00512), mannose in mammals (map00515), and others (this map) including N-acetylglucosamine, fucose, glucose, galactose, mannose in yeast and arabinose in plants.
